Nutrient uptake > sulfur assimilation > sulfite detoxification > sulfite oxidase
Cucumis sativus, MapMan bin assignment (MapMan store resource 536)

Identifier: 25.2.2.1
Parent bin: Nutrient uptake > sulfur assimilation > sulfite detoxification

Genes assigned to this bin (2):
- csav3_1g013880
- csav3_2g034140
